Organism: Kushneria phyllosphaerae. Proteins placed by automatic annotation (unreviewed entries).

Sub-pathway: KDO(2)-lipid A from CMP-3-deoxy-D-manno-octulosonate and lipid IV(A)
Step 3 of 4: Kdo2-lipid IVA acyltransferase (EC 2.3.1.241). Genes: lpxL_2 (KSP9073_02403, A0A2R8CNB4)
  an alpha-Kdo-(2->4)-alpha-Kdo-(2->6)-lipid IVA + a fatty acyl-[ACP] = an alpha-Kdo-(2->4)-alpha-Kdo-(2->6)-(acyl)-lipid IVA + holo-[ACP] [RHEA:69396]

Not placed at a step:
Other members. Genes: acpP_2 (KSP9073_02655, A0A2R8CPB0)

Pathway: KDO(2)-lipid A biosynthesis (glycolipid biosynthesis) in Kushneria phyllosphaerae.
